Pathway: Carbon fixation pathways in prokaryotes - Geobacillus icigianus
KEGG pathway gic00720
Organism: Geobacillus icigianus (Prokaryotes > Bacteria > Bacilli > Geobacillus)
Genes are placed on KEGG's reference pathway by orthology. The organism may not use every step.
Only part of this genome's gene assignments is listed here.
Class: Metabolism > Energy metabolism

[Reactions]
- Acetyl-CoA => Malonyl-CoA. ATP + Acetyl-CoA + HCO3- <=> ADP + Orthophosphate + Malonyl-CoA (R00742, EC 6.4.1.2). Catalysed by acetyl-CoA carboxylase, biotin carboxylase subunit: accC (ACPVTF_12275); acetyl-CoA carboxylase carboxyl transferase subunit beta: accD (ACPVTF_14075).
- Succinate <=> Fumarate. Quinone + Succinate <=> Hydroquinone + Fumarate (R02164, EC 1.3.5.1). Catalysed by succinate dehydrogenase flavoprotein subunit: sdhA (ACPVTF_13685); succinate dehydrogenase iron-sulfur subunit: sdhB (ACPVTF_13680).
- Fumarate <=> (S)-Malate. (S)-Malate <=> Fumarate + H2O (R01082, EC 4.2.1.2). Catalysed by fumarate hydratase, class II: fumC (ACPVTF_01475).
- Pyruvate => Oxaloacetate. ATP + Pyruvate + HCO3- <=> ADP + Orthophosphate + Oxaloacetate (R00344, EC 6.4.1.1). Catalysed by pyruvate carboxylase: pyc (ACPVTF_06135).
- Oxaloacetate => (S)-Malate. (S)-Malate + NAD+ <=> Oxaloacetate + NADH + H+ (R00342, EC 1.1.1.37). Catalysed by malate dehydrogenase: mdh (ACPVTF_14035).
- Succinate => Succinyl-CoA. ATP + Succinate + CoA <=> ADP + Orthophosphate + Succinyl-CoA (R00405, EC 6.2.1.5). Catalysed by succinyl-CoA synthetase alpha subunit: sucD (ACPVTF_06815); succinyl-CoA synthetase beta subunit: sucC (ACPVTF_06810).
- 2-Oxoglutarate => Isocitrate. Isocitrate + NADP+ <=> 2-Oxoglutarate + CO2 + NADPH + H+ (R00267, EC 1.1.1.42). Catalysed by isocitrate dehydrogenase: icd (ACPVTF_14040).
- 10-Formyltetrahydrofolate => 5,10-Methenyltetrahydrofolate. 5,10-Methenyltetrahydrofolate + H2O <=> 10-Formyltetrahydrofolate + H+ (R01655, EC 3.5.4.9). Catalysed by methylenetetrahydrofolate dehydrogenase (NADP+) / methenyltetrahydrofolate cyclohydrolase: folD (ACPVTF_12260).
- 5,10-Methenyltetrahydrofolate => 5,10-Methylenetetrahydrofolate. 5,10-Methylenetetrahydrofolate + NADP+ <=> 5,10-Methenyltetrahydrofolate + NADPH (R01220, EC 1.5.1.5). Catalysed by methylenetetrahydrofolate dehydrogenase (NADP+) / methenyltetrahydrofolate cyclohydrolase: folD.
- Acetyl-CoA <=> Acetyl phosphate. Acetyl-CoA + Orthophosphate <=> CoA + Acetyl phosphate (R00230, EC 2.3.1.8). Catalysed by phosphate acetyltransferase: pta (ACPVTF_18620).

[Modules complete in this genome]
- Phosphate acetyltransferase-acetate kinase pathway, acetyl-CoA => acetate (M00579)
